Organism: Physcomitrium patens
Source: MapMan bin assignment (PLAZA 5.0)

Genes assigned to this bin (1):
- LOC112273649 (protein SAWADEE HOMEODOMAIN HOMOLOG 2)

MapMan bin: Chromatin organisation > DNA methylation > RNA-directed DNA methylation (RdDM) pathway > RNA polymerase-IV-positioning factor (SHH)
Identifier: 12.5.1.7
Parent bin: Chromatin organisation > DNA methylation > RNA-directed DNA methylation (RdDM) pathway
